Receptor: CDH6
Organism: Callithrix jacchus

Ligands in cell-cell communication lists:
1. CDH10: listed by ConnectomeDB2025; inferred from the human pair; PMID 29742438
2. CDH6: listed by ConnectomeDB2025; inferred from the human pair; PMID 29742438
3. CDH9: listed by ConnectomeDB2025; inferred from the human pair; PMID 29742438